# Thecc1EG013043 targets

Organism: Theobroma cacao
Source: PlantRegMap
Method: promoter scan with the factor's binding motif, no further support

Genes with the motif in their promoter (689):
Thecc1EG006642 Thecc1EG037924 Thecc1EG025022 Thecc1EG002056 Thecc1EG034810 Thecc1EG015081 Thecc1EG034727 Thecc1EG017094 Thecc1EG004029 Thecc1EG040712 Thecc1EG005090 Thecc1EG013274 Thecc1EG022516 Thecc1EG029275 Thecc1EG007853 Thecc1EG011024 Thecc1EG002857 Thecc1EG014570 Thecc1EG043360 Thecc1EG032561 Thecc1EG006297 Thecc1EG027350 Thecc1EG036904 Thecc1EG005719 Thecc1EG019204
Thecc1EG018743 Thecc1EG037085 Thecc1EG015766 Thecc1EG019070 Thecc1EG030851 Thecc1EG021907 Thecc1EG031647 Thecc1EG029290 Thecc1EG031698 Thecc1EG042492 Thecc1EG011660 Thecc1EG015410 Thecc1EG034253 Thecc1EG011195 Thecc1EG026014 Thecc1EG027193 Thecc1EG016191 Thecc1EG035147 Thecc1EG033345 Thecc1EG021900 Thecc1EG042212 Thecc1EG021342 Thecc1EG031350 Thecc1EG015092 Thecc1EG022614
Thecc1EG006414 Thecc1EG016319 Thecc1EG010511 Thecc1EG014560 Thecc1EG037264 Thecc1EG020626 Thecc1EG045601 Thecc1EG037099 Thecc1EG029103 Thecc1EG005262 Thecc1EG030869 Thecc1EG045564 Thecc1EG034305 Thecc1EG046031 Thecc1EG034778 Thecc1EG031132 Thecc1EG002598 Thecc1EG037237 Thecc1EG037288 Thecc1EG034877 Thecc1EG032940 Thecc1EG034667 Thecc1EG026702 Thecc1EG031764 Thecc1EG001153
Thecc1EG001217 Thecc1EG001289 Thecc1EG041473 Thecc1EG016617 Thecc1EG038143 Thecc1EG014956 Thecc1EG043069 Thecc1EG038326 Thecc1EG015872 Thecc1EG045440 Thecc1EG040970 Thecc1EG034050 Thecc1EG007094 Thecc1EG004496 Thecc1EG033994 Thecc1EG002958 Thecc1EG022676 Thecc1EG015324 Thecc1EG005222 Thecc1EG016525 Thecc1EG000690 Thecc1EG005351 Thecc1EG016392 Thecc1EG036789 Thecc1EG006184
Thecc1EG023780 Thecc1EG014680 Thecc1EG026922 Thecc1EG035166 Thecc1EG040506 Thecc1EG000958 Thecc1EG024851 Thecc1EG037515 Thecc1EG008177 Thecc1EG007124 Thecc1EG027113 Thecc1EG029380 Thecc1EG034737 Thecc1EG031965 Thecc1EG016036 Thecc1EG042479 Thecc1EG016924 Thecc1EG034402 Thecc1EG000959 Thecc1EG013541 Thecc1EG004362 Thecc1EG041748 Thecc1EG034782 Thecc1EG006488 Thecc1EG032944
Thecc1EG002745 Thecc1EG018692 Thecc1EG001558 Thecc1EG005417 Thecc1EG037816 Thecc1EG006646 Thecc1EG021588 Thecc1EG020385 Thecc1EG020424 Thecc1EG024584 Thecc1EG029685 Thecc1EG041800 Thecc1EG027991 Thecc1EG006422 Thecc1EG007485 Thecc1EG037888 Thecc1EG041247 Thecc1EG005182 Thecc1EG006792 Thecc1EG000817 Thecc1EG026652 Thecc1EG004638 Thecc1EG006317 Thecc1EG036062 Thecc1EG005123
Thecc1EG001465 Thecc1EG027247 Thecc1EG030805 Thecc1EG016198 Thecc1EG040596 Thecc1EG007086 Thecc1EG036882 Thecc1EG005712 Thecc1EG033583 Thecc1EG037487 Thecc1EG006772 Thecc1EG037560 Thecc1EG023099 Thecc1EG030006 Thecc1EG026148 Thecc1EG042207 Thecc1EG015459 Thecc1EG029031 Thecc1EG017117 Thecc1EG022508 Thecc1EG026904 Thecc1EG027272 Thecc1EG039775 Thecc1EG038088 Thecc1EG045600
Thecc1EG007740 Thecc1EG026730 Thecc1EG041786 Thecc1EG005787 Thecc1EG034579 Thecc1EG000342 Thecc1EG016764 Thecc1EG021816 Thecc1EG042015 Thecc1EG001450 Thecc1EG029753 Thecc1EG037809 Thecc1EG010813 Thecc1EG037077 Thecc1EG013400 Thecc1EG002335 Thecc1EG041868 Thecc1EG010472 Thecc1EG016076 Thecc1EG022050 Thecc1EG010442 Thecc1EG027463 Thecc1EG026936 Thecc1EG007494 Thecc1EG004202
Thecc1EG004880 Thecc1EG037358 Thecc1EG001834 Thecc1EG025586 Thecc1EG035099 Thecc1EG041746 Thecc1EG032331 Thecc1EG037198 Thecc1EG015008 Thecc1EG010029 Thecc1EG021071 Thecc1EG016648 Thecc1EG042426 Thecc1EG008510 Thecc1EG030576 Thecc1EG006246 Thecc1EG017281 Thecc1EG037113 Thecc1EG024161 Thecc1EG006951 Thecc1EG027169 Thecc1EG028869 Thecc1EG015365 Thecc1EG011734 Thecc1EG020898
Thecc1EG004280 Thecc1EG027226 Thecc1EG039316 Thecc1EG000013 Thecc1EG041875 Thecc1EG018127 Thecc1EG037892 Thecc1EG020622 Thecc1EG008970 Thecc1EG042624 Thecc1EG006446 Thecc1EG038498 Thecc1EG026903 Thecc1EG010610 Thecc1EG026191 Thecc1EG033981 Thecc1EG041461 Thecc1EG029311 Thecc1EG039586 Thecc1EG015543 Thecc1EG022583 Thecc1EG012943 Thecc1EG014050 Thecc1EG037925 Thecc1EG007548
Thecc1EG036826 Thecc1EG028740 Thecc1EG026853 Thecc1EG000660 Thecc1EG016291 Thecc1EG035487 Thecc1EG019765 Thecc1EG026669 Thecc1EG010585 Thecc1EG015109 Thecc1EG016582 Thecc1EG035085 Thecc1EG025204 Thecc1EG013807 Thecc1EG037516 Thecc1EG000907 Thecc1EG043477 Thecc1EG020868 Thecc1EG008842 Thecc1EG030195 Thecc1EG004436 Thecc1EG015672 Thecc1EG027215 Thecc1EG034347 Thecc1EG004361
Thecc1EG012217 Thecc1EG037484 Thecc1EG011817 Thecc1EG000785 Thecc1EG012768 Thecc1EG010661 Thecc1EG029415 Thecc1EG024162 Thecc1EG045563 Thecc1EG017418 Thecc1EG029847 Thecc1EG026807 Thecc1EG000060 Thecc1EG030850 Thecc1EG005378 Thecc1EG037408 Thecc1EG026143 Thecc1EG043291 Thecc1EG004211 Thecc1EG021657 Thecc1EG031517 Thecc1EG015809 Thecc1EG025047 Thecc1EG021331 Thecc1EG025030
Thecc1EG034696 Thecc1EG033272 Thecc1EG000876 Thecc1EG027310 Thecc1EG013864 Thecc1EG022690 Thecc1EG020121 Thecc1EG027273 Thecc1EG021188 Thecc1EG001212 Thecc1EG029826 Thecc1EG016574 Thecc1EG041231 Thecc1EG035296 Thecc1EG001744 Thecc1EG027101 Thecc1EG008333 Thecc1EG033731 Thecc1EG026768 Thecc1EG007097 Thecc1EG028718 Thecc1EG040496 Thecc1EG008375 Thecc1EG030855 Thecc1EG008800
Thecc1EG007569 Thecc1EG027013 Thecc1EG021312 Thecc1EG037801 Thecc1EG001238 Thecc1EG003928 Thecc1EG036678 Thecc1EG006097 Thecc1EG018979 Thecc1EG046409 Thecc1EG015114 Thecc1EG014959 Thecc1EG011993 Thecc1EG017399 Thecc1EG005079 Thecc1EG007424 Thecc1EG037786 Thecc1EG000152 Thecc1EG021450 Thecc1EG036364 Thecc1EG016367 Thecc1EG015319 Thecc1EG002922 Thecc1EG005608 Thecc1EG021074
Thecc1EG005405 Thecc1EG008557 Thecc1EG038367 Thecc1EG046320 Thecc1EG015311 Thecc1EG021332 Thecc1EG002685 Thecc1EG020579 Thecc1EG046847 Thecc1EG007096 Thecc1EG036007 Thecc1EG038258 Thecc1EG006897 Thecc1EG041160 Thecc1EG018841 Thecc1EG020576 Thecc1EG016444 Thecc1EG002708 Thecc1EG001442 Thecc1EG005130 Thecc1EG029642 Thecc1EG020992 Thecc1EG007568 Thecc1EG000855 Thecc1EG037485
Thecc1EG025031 Thecc1EG016633 Thecc1EG007447 Thecc1EG025892 Thecc1EG041796 Thecc1EG043224 Thecc1EG012854 Thecc1EG008138 Thecc1EG029137 Thecc1EG045403 Thecc1EG006961 Thecc1EG042287 Thecc1EG017052 Thecc1EG035188 Thecc1EG005571 Thecc1EG029291 Thecc1EG020641 Thecc1EG024900 Thecc1EG011207 Thecc1EG016315 Thecc1EG004734 Thecc1EG040647 Thecc1EG036276 Thecc1EG007219 Thecc1EG001007
Thecc1EG001047 Thecc1EG021341 Thecc1EG005620 Thecc1EG002028 Thecc1EG006925 Thecc1EG037772 Thecc1EG028890 Thecc1EG045675 Thecc1EG004169 Thecc1EG010512 Thecc1EG034329 Thecc1EG006125 Thecc1EG035623 Thecc1EG023690 Thecc1EG021040 Thecc1EG006641 Thecc1EG033911 Thecc1EG020494 Thecc1EG010479 Thecc1EG007492 Thecc1EG005778 Thecc1EG007667 Thecc1EG025514 Thecc1EG010749 Thecc1EG010532
Thecc1EG026067 Thecc1EG040710 Thecc1EG041286 Thecc1EG005989 Thecc1EG008083 Thecc1EG007377 Thecc1EG025141 Thecc1EG037486 Thecc1EG039411 Thecc1EG000786 Thecc1EG005603 Thecc1EG011023 Thecc1EG015825 Thecc1EG040748 Thecc1EG016173 Thecc1EG008721 Thecc1EG004566 Thecc1EG018357 Thecc1EG003927 Thecc1EG001056 Thecc1EG001436 Thecc1EG037229 Thecc1EG044269 Thecc1EG042286 Thecc1EG005192
Thecc1EG028735 Thecc1EG041697 Thecc1EG041290 Thecc1EG033030 Thecc1EG037102 Thecc1EG004297 Thecc1EG015003 Thecc1EG007601 Thecc1EG006805 Thecc1EG005234 Thecc1EG046338 Thecc1EG021239 Thecc1EG038254 Thecc1EG015494 Thecc1EG011550 Thecc1EG026937 Thecc1EG021253 Thecc1EG040256 Thecc1EG006651 Thecc1EG009589 Thecc1EG008799 Thecc1EG001008 Thecc1EG038129 Thecc1EG010087 Thecc1EG040893
Thecc1EG005206 Thecc1EG041622 Thecc1EG017073 Thecc1EG043009 Thecc1EG041284 Thecc1EG037824 Thecc1EG040725 Thecc1EG003986 Thecc1EG011578 Thecc1EG012216 Thecc1EG012326 Thecc1EG030001 Thecc1EG029635 Thecc1EG007200 Thecc1EG037156 Thecc1EG040038 Thecc1EG011307 Thecc1EG025007 Thecc1EG013773 Thecc1EG002618 Thecc1EG046279 Thecc1EG029414 Thecc1EG014873 Thecc1EG013858 Thecc1EG000602
Thecc1EG034126 Thecc1EG034189 Thecc1EG013707 Thecc1EG005205 Thecc1EG004564 Thecc1EG013867 Thecc1EG016026 Thecc1EG041874 Thecc1EG014462 Thecc1EG001502 Thecc1EG007159 Thecc1EG021053 Thecc1EG016290 Thecc1EG042747 Thecc1EG032809 Thecc1EG021153 Thecc1EG035702 Thecc1EG006875 Thecc1EG012901 Thecc1EG000162 Thecc1EG042204 Thecc1EG011715 Thecc1EG015009 Thecc1EG020172 Thecc1EG004625
Thecc1EG000672 Thecc1EG034733 Thecc1EG037162 Thecc1EG030401 Thecc1EG005198 Thecc1EG015368 Thecc1EG030560 Thecc1EG021101 Thecc1EG010478 Thecc1EG036752 Thecc1EG030897 Thecc1EG042489 Thecc1EG034995 Thecc1EG030197 Thecc1EG041820 Thecc1EG019386 Thecc1EG034171 Thecc1EG021516 Thecc1EG004834 Thecc1EG016397 Thecc1EG005470 Thecc1EG010822 Thecc1EG042443 Thecc1EG033830 Thecc1EG001539
Thecc1EG005786 Thecc1EG043130 Thecc1EG038419 Thecc1EG015808 Thecc1EG046420 Thecc1EG021782 Thecc1EG024585 Thecc1EG006944 Thecc1EG037368 Thecc1EG015714 Thecc1EG018744 Thecc1EG005718 Thecc1EG038234 Thecc1EG024366 Thecc1EG029297 Thecc1EG040993 Thecc1EG016085 Thecc1EG005897 Thecc1EG024356 Thecc1EG026598 Thecc1EG039314 Thecc1EG001236 Thecc1EG037306 Thecc1EG014389 Thecc1EG038435
Thecc1EG041762 Thecc1EG030266 Thecc1EG034480 Thecc1EG000265 Thecc1EG020823 Thecc1EG036728 Thecc1EG007448 Thecc1EG029978 Thecc1EG008432 Thecc1EG015493 Thecc1EG006027 Thecc1EG015116 Thecc1EG041623 Thecc1EG014277 Thecc1EG022321 Thecc1EG002718 Thecc1EG000631 Thecc1EG034578 Thecc1EG034239 Thecc1EG019033 Thecc1EG002400 Thecc1EG027423 Thecc1EG019519 Thecc1EG041544 Thecc1EG030490
Thecc1EG037890 Thecc1EG004824 Thecc1EG029091 Thecc1EG000612 Thecc1EG015799 Thecc1EG021780 Thecc1EG005018 Thecc1EG004748 Thecc1EG021625 Thecc1EG034455 Thecc1EG036063 Thecc1EG018644 Thecc1EG022663 Thecc1EG016848 Thecc1EG009876 Thecc1EG043109 Thecc1EG021075 Thecc1EG015277 Thecc1EG007131 Thecc1EG034580 Thecc1EG001000 Thecc1EG021374 Thecc1EG014060 Thecc1EG007700 Thecc1EG021187
Thecc1EG039289 Thecc1EG015751 Thecc1EG046751 Thecc1EG015741 Thecc1EG045539 Thecc1EG019703 Thecc1EG014699 Thecc1EG042686 Thecc1EG025106 Thecc1EG036313 Thecc1EG046412 Thecc1EG006845 Thecc1EG008377 Thecc1EG006992 Thecc1EG022364 Thecc1EG008431 Thecc1EG007004 Thecc1EG033935 Thecc1EG022069 Thecc1EG038872 Thecc1EG042167 Thecc1EG019862 Thecc1EG030350 Thecc1EG036881 Thecc1EG005176
Thecc1EG001585 Thecc1EG020692 Thecc1EG008614 Thecc1EG020393 Thecc1EG011720 Thecc1EG020493 Thecc1EG038109 Thecc1EG032343 Thecc1EG026251 Thecc1EG016246 Thecc1EG042163 Thecc1EG005695 Thecc1EG004315 Thecc1EG005840 Thecc1EG041985 Thecc1EG007262 Thecc1EG005689 Thecc1EG005646 Thecc1EG034141 Thecc1EG022376 Thecc1EG038015 Thecc1EG042728 Thecc1EG020588 Thecc1EG014409 Thecc1EG046220
Thecc1EG005690 Thecc1EG027192 Thecc1EG017093 Thecc1EG033926 Thecc1EG015731 Thecc1EG033927 Thecc1EG000794 Thecc1EG020275 Thecc1EG016022 Thecc1EG004657 Thecc1EG038540 Thecc1EG005918 Thecc1EG015288 Thecc1EG042895
